MapMan bin: Photosynthesis > CAM/C4 photosynthesis > phosphoenolpyruvate (PEP) carboxylase activity > PEP carboxylase regulatory kinase (PPCK)
Species: Lotus japonicus
Database: MapMan bin assignment (PLAZA 5.0)
Identifier: 1.4.1.2
Parent bin: Photosynthesis > CAM/C4 photosynthesis > phosphoenolpyruvate (PEP) carboxylase activity

Genes assigned to this bin (2):
- Lj1g0004835
- Lj5g0018108
